# Protein biosynthesis > organelle machinery > mitochondrial ribosome biogenesis > mitochondrial ribosome-associated proteins > regulatory protein (PNM1)

Organism: Solanum lycopersicum
Source: MapMan bin assignment (MapMan store resource 539)

Genes assigned to this bin (1):
- LOC101259522 (pentatricopeptide repeat-containing protein)

Identifier: 17.6.1.4.1
Parent bin: Protein biosynthesis > organelle machinery > mitochondrial ribosome biogenesis > mitochondrial ribosome-associated proteins
